Organism: Pan troglodytes

Ligands in cell-cell communication lists:
- COL4A1: listed by ConnectomeDB2025; inferred from the human pair; PMID 7542940
- FN1: listed by ConnectomeDB2025; inferred from the human pair; PMID 7542940
- LAMA1: listed by ConnectomeDB2025; inferred from the human pair; PMID 7542940
- LAMB1: listed by ConnectomeDB2025; inferred from the human pair; PMID 7542940
- TGFB1: listed by ConnectomeDB2025; inferred from the human pair; PMID 11970960, 27033701, 31955848
- VTN: listed by ConnectomeDB2025; inferred from the human pair; PMID 11156415

Receptor: ITGB8